Dimethylallyl diphosphate biosynthesis in Gluconacetobacter azotocaptans

Class: Isoprenoid biosynthesis. Proteins placed by automatic annotation (unreviewed entries).

Sub-pathway: dimethylallyl diphosphate from (2E)-4-hydroxy-3-methylbutenyl diphosphate
Step 1 of 1: 4-hydroxy-3-methylbut-2-enyl diphosphate reductase (EC 1.17.7.4). Genes: ispH (HLH34_11025, A0A7W4JT91)
  dimethylallyl diphosphate + 2 oxidized [2Fe-2S]-[ferredoxin] + H2O = (2E)-4-hydroxy-3-methylbut-2-enyl diphosphate + 2 reduced [2Fe-2S]-[ferredoxin] + 2 H(+) [RHEA:24825]
  isopentenyl diphosphate + 2 oxidized [2Fe-2S]-[ferredoxin] + H2O = (2E)-4-hydroxy-3-methylbut-2-enyl diphosphate + 2 reduced [2Fe-2S]-[ferredoxin] + 2 H(+) [RHEA:24488]
